Tetrahydrofolate interconversion in Corynebacterium incognitum

Class: One-carbon metabolism. Proteins placed by automatic annotation (unreviewed entries).

Member: glycine hydroxymethyltransferase (EC 2.1.2.1). Genes: glyA (H0194_09480, A0A7G7CNV1)
  (6R)-5,10-methylene-5,6,7,8-tetrahydrofolate + glycine + H2O = (6S)-5,6,7,8-tetrahydrofolate + L-serine [RHEA:15481]
Member: methylenetetrahydrofolate reductase (NADH) (EC 1.5.1.54); methylenetetrahydrofolate reductase [NAD(P)H] (EC 1.5.1.20). Genes: H0194_05835 (A0A7G7CM22)
  (6S)-5-methyl-5,6,7,8-tetrahydrofolate + NAD(+) = (6R)-5,10-methylene-5,6,7,8-tetrahydrofolate + NADH + H(+) [RHEA:19821]
Member: formate--tetrahydrofolate ligase (EC 6.3.4.3). Genes: fhs (H0194_00340, A0A7G7CS41)
  (6S)-5,6,7,8-tetrahydrofolate + formate + ATP = (6R)-10-formyltetrahydrofolate + ADP + phosphate [RHEA:20221]
Member: methylenetetrahydrofolate dehydrogenase (NADP(+)) (EC 1.5.1.5); methenyltetrahydrofolate cyclohydrolase (EC 3.5.4.9). Genes: folD (H0194_07890, A0A7G7CN31)
  (6R)-5,10-methylene-5,6,7,8-tetrahydrofolate + NADP(+) = (6R)-5,10-methenyltetrahydrofolate + NADPH [RHEA:22812]
  (6R)-5,10-methenyltetrahydrofolate + H2O = (6R)-10-formyltetrahydrofolate + H(+) [RHEA:23700]
